Urate degradation in Trichophyton tonsurans CBS 112818

Class: Purine metabolism. Proteins placed by automatic annotation (unreviewed entries).

Sub-pathway: (S)-allantoin from urate
Step 1 of 3: factor independent urate hydroxylase (EC 1.7.3.3). Genes: TESG_02151 (F2RTJ3)
  urate + O2 + H2O = 5-hydroxyisourate + H2O2 [RHEA:21368]
